Organism: Methanosalsum zhilinae DSM 4017. Proteins placed by automatic annotation (unreviewed entries).

Member: pyruvate, water dikinase (EC 2.7.9.2). Genes: Mzhil_0990 (F7XLM6), Mzhil_0351 (F7XPA0)
  pyruvate + ATP + H2O = phosphoenolpyruvate + AMP + phosphate + 2 H(+) [RHEA:11364]
Member: triose-phosphate isomerase (EC 5.3.1.1). Genes: tpiA (Mzhil_0263, F7XNN6)
  D-glyceraldehyde 3-phosphate = dihydroxyacetone phosphate [RHEA:18585]

Pathway: gluconeogenesis (carbohydrate biosynthesis) in Methanosalsum zhilinae DSM 4017.
